AGORA2 Coprococcus comes ERR1022382: Vitamin B2 metabolism
Organism: Coprococcus comes ERR1022382
10 reactions and 11 genes.

- D-ribulose 5-phosphate(2-) => 3,4-dihydroxy-2-butanone 4-phosphate + Formate + H+ in the cytosol. 3,4-Dihydroxy-2-butanone-4-phosphate synthase (EC 4.1.99.12), encoded by ERR1022382.contigs.RAST.CDS.1133 and ERR1022382.contigs.RAST.CDS.1133. MetaNetX MNXR26412.
- 4-(1-D-Ribitylamino)-5-aminouracil + 3,4-dihydroxy-2-butanone 4-phosphate => 6,7-Dimethyl-8-(1-D-ribityl)lumazine + 2 H2O + phosphate in the cytosol. riboflavin synthase (EC 2.5.1.9), encoded by ERR1022382.contigs.RAST.CDS.1132. MetaNetX MNXR82301.
- 2 6,7-Dimethyl-8-(1-D-ribityl)lumazine => 4-(1-D-Ribitylamino)-5-aminouracil + Riboflavin in the cytosol. riboflavin synthase (EC 2.5.1.9), encoded by ERR1022382.contigs.RAST.CDS.1134. MetaNetX MNXR84099.
- ATP + Riboflavin => ADP + FMN + H+ in the cytosol. Riboflavin Kinase (EC 2.7.1.26), encoded by ERR1022382.contigs.RAST.CDS.1312 and ERR1022382.contigs.RAST.CDS.1312. KEGG R00549; MetaNetX MNXR103429.
- ATP + FMN + H+ => FAD + Diphosphate in the cytosol. FMN Adenylyltransferase (EC 2.7.7.2), encoded by ERR1022382.contigs.RAST.CDS.1312 and ERR1022382.contigs.RAST.CDS.1312. Rhea 17240; KEGG R00161; MetaNetX MNXR95501.
- GTP + 3 H2O => 2,5-Diamino-6-hydroxy-4-(5-phosphoribosylamino)-pyrimidine + Formate + 2 H+ + Diphosphate in the cytosol. GTP cyclohydrolase II (EC 3.5.4.25), encoded by ERR1022382.contigs.RAST.CDS.1133. MetaNetX MNXR2835.
- 2,5-Diamino-6-hydroxy-4-(5-phosphoribosylamino)-pyrimidine + H2O + H+ => 5-Amino-6-(5-phosphoribosylamino)uracil + Ammonium in the cytosol. diaminohydroxyphosphoribosylaminopyrimidine deaminase (EC 3.5.4.26), encoded by ERR1022382.contigs.RAST.CDS.1135 and ERR1022382.contigs.RAST.CDS.1135. MetaNetX MNXR82287.
- 5-Amino-6-(5-phosphoribosylamino)uracil + H+ + NADPH => 5-Amino-6-(5-phosphoribitylamino)uracil + NADP+ in the cytosol. 5-amino-6-(5-phosphoribosylamino)uracil reductase (EC 1.1.1.193), encoded by ERR1022382.contigs.RAST.CDS.1135. MetaNetX MNXR745.
- 5-Amino-6-(5-phosphoribitylamino)uracil + H2O => 4-(1-D-Ribitylamino)-5-aminouracil + phosphate in the cytosol. pyrimidine phosphatase (EC 3.1.3.-), no gene assigned. MetaNetX MNXR4352.
- ATP + GTP => AMP + Guanosine 3-diphosphate 5-triphosphate + H+ in the cytosol. GTP diphosphokinase (EC 2.7.6.5), encoded by ERR1022382.contigs.RAST.CDS.2131 or (ERR1022382.contigs.RAST.CDS.1504 or ERR1022382.contigs.RAST.CDS.2304 or ERR1022382.contigs.RAST.CDS.405 or ERR1022382.contigs.RAST.CDS.403 or ERR1022382.contigs.RAST.CDS.2418). MetaNetX MNXR69192.

Genes: ERR1022382.contigs.RAST.CDS.1135, ERR1022382.contigs.RAST.CDS.1133, ERR1022382.contigs.RAST.CDS.1312, ERR1022382.contigs.RAST.CDS.2131, ERR1022382.contigs.RAST.CDS.1504, ERR1022382.contigs.RAST.CDS.2304, ERR1022382.contigs.RAST.CDS.405, ERR1022382.contigs.RAST.CDS.403, ERR1022382.contigs.RAST.CDS.2418, ERR1022382.contigs.RAST.CDS.1132, ERR1022382.contigs.RAST.CDS.1134